PpGpp biosynthesis in marine gamma proteobacterium HTCC2143

Class: Purine metabolism. Proteins placed by automatic annotation (unreviewed entries).

Sub-pathway: ppGpp from GDP
Step 1 of 1: guanosine-3',5'-bis(diphosphate) 3'-diphosphatase (EC 3.1.7.2). Genes: GP2143_16201 (A0Y9L0)
  guanosine 3',5'-bis(diphosphate) + H2O = GDP + diphosphate + H(+) [RHEA:14253]
